Butanoate metabolism in Acidaminobacter hydrogenoformans DSM 2784
Subsystem of AGORA2 Acidaminobacter hydrogenoformans DSM 2784, a genome-scale metabolic model of Acidaminobacter hydrogenoformans DSM 2784, version 2.01. It holds 7 reactions and 18 genes.

1. acetoin dehydrogenase complex (ACTNDH), EC 2.3.1.190
   (R)-Acetoin + Coenzyme A + Nicotinamide adenine dinucleotide <-> Acetaldehyde + Acetyl-CoA + proton + Nicotinamide adenine dinucleotide - reduced  (cytosol)
   Genes: BLP63_RS08825 and unknown gene and BLP63_RS08830 and unknown gene
   MetaNetX MNXR9077

2. glutaryl-CoA dehydrogenase (GLUTCOADH2), EC 1.3.8.6
   Flavin adenine dinucleotide oxidized + glutaryl-CoA(5-) + proton -> crotonoyl-CoA(4-) + Carbon dioxide + Flavin adenine dinucleotide reduced  (cytosol)
   MetaNetX MNXR83034

3. Hydroxymethylglutaryl-CoA lyase (HMGL), EC 4.1.3.4
   Hydroxymethylglutaryl-CoA -> Acetoacetate + Acetyl-CoA  (cytosol)
   Genes: BLP63_RS08380
   MetaNetX MNXR2984

4. butyrate---acetoacetate CoA-transferase (BCOAACT), EC 2.8.3.9
   Acetoacetate + Butanoyl-CoA <-> Acetoacetyl-CoA + Butyrate  (cytosol)
   Genes: (BLP63_RS11470 or BLP63_RS12245 or BLP63_RS06570) or (BLP63_RS06575 or BLP63_RS12240 or BLP63_RS11475)
   MetaNetX MNXR8348

5. acetoacetyl-CoA reductase reversible (PHPB2i)
   Acetoacetyl-CoA + proton + Nicotinamide adenine dinucleotide phosphate - reduced -> (S)-3-hydroxybutanoyl-CoA(4-) + Nicotinamide adenine dinucleotide phosphate  (cytosol)
   Genes: BLP63_RS06590 or BLP63_RS00465

6. Butyrate kinase, reversible (BUTKr), EC 2.7.2.7
   ATP + Butyrate <-> ADP + Butanoyl phosphate  (cytosol)
   Genes: BLP63_RS14355 or BLP63_RS10050 or BLP63_RS12190 or BLP63_RS14365
   MetaNetX MNXR6040

7. Phosphate butyryltransferase (EC 2.3.1.19) (PBUTT)
   Butanoyl-CoA + hydrogenphosphate <-> Butanoyl phosphate + Coenzyme A  (cytosol)
   Genes: BLP63_RS14360 or BLP63_RS12185 or BLP63_RS10055
   MetaNetX MNXR5821